A KEGG organism pathway
Organism: Stigmatella aurantiaca (Prokaryotes > Bacteria > Myxococcota > Stigmatella)
Genes are placed on KEGG's reference pathway by orthology. The organism may not use every step.

Reactions
- L-Asparagine => L-Aspartate. L-Asparagine + H2O <=> L-Aspartate + Ammonia (R00485, EC 3.5.1.1). Catalysed by L-asparaginase: STAUR_5948; L-asparaginase / beta-aspartyl-peptidase: STAUR_1777.
- 3-Cyano-L-alanine => gamma-Glutamyl-beta-cyanoalanine. 3-Cyano-L-alanine + L-Glutamate <=> gamma-Glutamyl-beta-cyanoalanine + H2O (R03970, EC 2.3.2.2). Catalysed by gamma-glutamyltranspeptidase / glutathione hydrolase: STAUR_5205, ggt (STAUR_8077).
- 3-Aminopropiononitrile => gamma-Glutamyl-beta-aminopropiononitrile. 3-Aminopropiononitrile + L-Glutamate <=> gamma-Glutamyl-beta-aminopropiononitrile + H2O (R03971, EC 2.3.2.2). Catalysed by gamma-glutamyltranspeptidase / glutathione hydrolase: STAUR_5205, ggt.
- Dhurrin => (S)-4-Hydroxymandelonitrile. Dhurrin + H2O <=> (S)-4-Hydroxymandelonitrile + beta-D-Glucose (R10035, EC 3.2.1.21). Catalysed by beta-glucosidase: STAUR_0096, celA (STAUR_1851), STAUR_3865, STAUR_5371, STAUR_8167; beta-glucosidase: STAUR_0867, STAUR_5372, STAUR_6015, bglA (STAUR_6863).
- Glycine <=> L-Serine. 5,10-Methylenetetrahydrofolate + Glycine + H2O <=> Tetrahydrofolate + L-Serine (R00945, EC 2.1.2.1). Catalysed by glycine hydroxymethyltransferase: glyA (STAUR_5616).
- Prunasin => Mandelonitrile. Prunasin + H2O <=> Mandelonitrile + D-Glucose (R02558, EC 3.2.1.21). Catalysed by beta-glucosidase: STAUR_0096, celA, STAUR_3865, STAUR_5371, STAUR_8167; beta-glucosidase: STAUR_0867, STAUR_5372, STAUR_6015, bglA.
- Amygdalin => Prunasin. Prunasin + D-Glucose <=> Amygdalin + H2O (R02985, EC 3.2.1.21). Catalysed by beta-glucosidase: STAUR_0096, celA, STAUR_3865, STAUR_5371, STAUR_8167; beta-glucosidase: STAUR_0867, STAUR_5372, STAUR_6015, bglA.
- Lotaustralin => (2R)-2-Hydroxy-2-methylbutanenitrile. Lotaustralin + H2O <=> (2R)-2-Hydroxy-2-methylbutanenitrile + beta-D-Glucose (R10039, EC 3.2.1.21). Catalysed by beta-glucosidase: STAUR_0096, celA, STAUR_3865, STAUR_5371, STAUR_8167; beta-glucosidase: STAUR_0867, STAUR_5372, STAUR_6015, bglA.
- Linamarin => Acetone cyanohydrin. Linamarin + H2O <=> Acetone cyanohydrin + beta-D-Glucose (R10040, EC 3.2.1.21). Catalysed by beta-glucosidase: STAUR_0096, celA, STAUR_3865, STAUR_5371, STAUR_8167; beta-glucosidase: STAUR_0867, STAUR_5372, STAUR_6015, bglA.

Name of this pathway: Cyanoamino acid metabolism - Stigmatella aurantiaca
KEGG pathway sur00460
Class: Metabolism > Metabolism of other amino acids
